Organism: Barnesiella intestinihominis YIT 11860
Category: Metabolic
Propagated by homology from PW000817

Summary:
The biosynthesis of threonine starts with oxalacetic acid interacting with an L-glutamic acid through an aspartate aminotransferase resulting in a oxoglutaric acid and an L-aspartic acid. The latter compound is then phosphorylated by an ATP driven Aspartate kinase resulting in an a release of an ADP and an L-aspartyl-4-phosphate. L-aspartyl-4-phosphate then interacts with a hydrogen ion through an NADPH driven aspartate semialdehyde dehydrogenase resulting in the release of a phosphate, an NADP and a L-aspartate-semialdehyde. The latter compound interacts with a hydrogen ion through a NADPH driven aspartate kinase / homoserine dehydrogenase resulting in the release of an NADP and a L-homoserine. L-homoserine is phosphorylated through an ATP driven homoserine kinase resulting in the release of an ADP, a hydrogen ion and a O-phosphohomoserine. O-phosphohomoserine then interacts with a water molecule and threonine synthase resulting in the release of a phosphate and an L-threonine.

Reactions among these elements:
1. L-Aspartate-semialdehyde + Phosphate + NADP <= L-Aspartyl-4-phosphate + NADPH + Hydrogen Ion; catalyst: Aspartate-semialdehyde dehydrogenase
2. L-Aspartic acid + Adenosine triphosphate => Adenosine diphosphate + L-Aspartyl-4-phosphate; catalyst: Aspartate kinase
3. O-Phosphohomoserine + Water => Phosphate + L-Threonine; catalyst: threonine synthase

Proteins:
2-amino-3-ketobutyrate coenzyme A ligase; Aspartokinase; Aspartate-semialdehyde dehydrogenase; 4-diphosphocytidyl-2-C-methyl-D-erythritol kinase; Threonine synthase

Genes in the diagram:
kbl, kdpA, HMPREF9448_01051, HMPREF9448_01574, asd, HMPREF9448_00819, ispE, HMPREF9448_01233, HMPREF9448_00816, HMPREF9448_02044

Compounds and other labels in the diagram:
a [protein]-(L-serine/L-threonine) ; a [protein]-(L-serine/L-threonine) phosphate; Acetyl-CoA; Adenosine diphosphate; Adenosine triphosphate; Aminomalonic acid; Calcium; Coenzyme A; Glycine; Hydrogen Ion; L-2-Amino-3-oxobutanoic acid; L-Aspartate-semialdehyde; L-Aspartic acid; L-Aspartyl-4-phosphate; L-Glutamic acid; L-Homoserine; L-Threonine; NAD; NADH; NAD  H+; NADP; NADPH; O-Phosphohomoserine; Oxalacetic acid; Oxoglutaric acid; Phosphate; Protein; Pyridoxal 5'-phosphate; Water; Zinc (II) ion

Pathway: Threonine Biosynthesis (PW409056)